Transport in Alkalispirochaeta americana ASpG1
Subsystem of EMBL GEMs Alkalispirochaeta americana ASpG1, a genome-scale metabolic model of Alkalispirochaeta americana ASpG1. It holds 61 reactions and 84 genes.
The model file names no subsystems; reactions are grouped by the subsystem or pathway that their identifiers have in BiGG, VMH, KEGG or MetaCyc, so a group may be only a fragment of its pathway.

reaction | equation | compartment | EC | gene rule | PMID
3  AMP transport inout via proton symport | 3'-AMP [extracellular space] + H+ [extracellular space] <=> H+ [cytosol] + 3'-AMP [cytosol] | several | - | - | -
3  CMP transport in via proton symport | 3'-cmp [extracellular space] + H+ [extracellular space] <=> H+ [cytosol] + 3'-cmp [cytosol] | several | - | - | -
Guanosine 3  phsophate transport inout via proton symport | 3'-GMP [extracellular space] + H+ [extracellular space] <=> H+ [cytosol] + 3'-GMP [cytosol] | several | - | - | -
3  UMP transport in via proton symport | 3'-UMP [extracellular space] + H+ [extracellular space] <=> H+ [cytosol] + 3'-UMP [cytosol] | several | - | - | -
L-arabinose transport via ABC system | ATP [cytosol] + H2O [cytosol] + L-Arabinose [extracellular space] => ADP [cytosol] + L-Arabinose [cytosol] + H+ [cytosol] + Phosphate [cytosol] | several | 3.6.3.17 | - | -
L-arabinose transport via proton symport | L-Arabinose [extracellular space] + H+ [extracellular space] <=> L-Arabinose [cytosol] + H+ [cytosol] | several | - | WP_076487357.1 | -
Cadmium transport out via ABC system | ATP [cytosol] + Cadmium [cytosol] + H2O [cytosol] => ADP [cytosol] + H+ [cytosol] + Phosphate [cytosol] + Cadmium [extracellular space] | several | 3.6.3.46 | WP_076488106.1 | -
Citrate transport in via Ni complex | Citrate [extracellular space] + H+ [extracellular space] + Nickel [extracellular space] => Citrate [cytosol] + H+ [cytosol] + Nickel [cytosol] | several | - | - | -
Citrate transport in via Co complex | Citrate [extracellular space] + Co2+ [extracellular space] + H+ [extracellular space] => Citrate [cytosol] + Co2+ [cytosol] + H+ [cytosol] | several | - | - | -
Citrate transport in via Zn complex | Citrate [extracellular space] + H+ [extracellular space] + Zinc [extracellular space] => Citrate [cytosol] + H+ [cytosol] + Zinc [cytosol] | several | - | - | -
COAt | Coenzyme A [extracellular space] <=> Coenzyme A [cytosol] | several | - | - | -
Chromate transport out via proton antiport | H+ [extracellular space] + Chromate [cytosol] => H+ [cytosol] + Chromate [extracellular space] | several | - | WP_083943932.1 | -
Cytosine transport in via proton symport | Cytosine [extracellular space] + H+ [extracellular space] => Cytosine [cytosol] + H+ [cytosol] | several | - | WP_076489733.1 | -
Dodecanoate transport via proton symport | Dodecanoate (n-C12:0) [periplasm] + H+ [periplasm] => Dodecanoate (n-C12:0) [cytosol] + H+ [cytosol] | several | - | - | -
Dextrin transport in via proton symport | H+ [extracellular space] + Dextrin [extracellular space] => H+ [cytosol] + Dextrin [cytosol] | several | - | - | -
1-deoxy-d-xyluose transport | 1-deoxy-D-xylulose [extracellular space] <=> 1-deoxy-D-xylulose [periplasm] | several | - | - | -
Iron (II) transport via ABC system | ATP [cytosol] + H2O [cytosol] + Fe2+ [extracellular space] => ADP [cytosol] + Fe2+ [cytosol] + H+ [cytosol] + Phosphate [cytosol] | several | - | WP_076487908.1 or WP_083943752.1 or (WP_076489124.1 and WP_076489125.1 and WP_083943820.1) | -
Iron (III) transport via ABC system | ATP [cytosol] + H2O [cytosol] + Fe3+ [extracellular space] => ADP [cytosol] + Fe3+ [cytosol] + H+ [cytosol] + Phosphate [cytosol] | several | 3.6.3.30 | (WP_076488945.1 and WP_076488946.1 and WP_083943703.1) or (WP_076488945.1 and WP_076488946.1 and WP_083943879.1) or (WP_076488945.1 and WP_083943697.1 and WP_083943703.1) or (WP_076488945.1 and WP_083943697.1 and WP_083943879.1) or (WP_076488945.1 and WP_083943702.1 and WP_083943703.1) or (WP_076488945.1 and WP_083943702.1 and WP_083943879.1) | -
D-fructose transport via PEP:Pyr PTS | Phosphoenolpyruvate [cytosol] + D-Fructose [extracellular space] => D-Fructose 1-phosphate [cytosol] + Pyruvate [cytosol] | several | - | WP_076488836.1 or WP_076489760.1 or (WP_076488836.1 and WP_076489044.1 and WP_076489522.1) | -
D-galactose transport via ABC system | ATP [cytosol] + H2O [cytosol] + D-Galactose [extracellular space] => ADP [cytosol] + D-Galactose [cytosol] + H+ [cytosol] + Phosphate [cytosol] | several | 3.6.3.17 | WP_076489079.1 or (WP_076489080.1 and WP_076489082.1 and WP_094336516.1) | -
D-glucose transport via ABC system | ATP [cytosol] + H2O [cytosol] + D-Glucose [extracellular space] => ADP [cytosol] + D-Glucose [cytosol] + H+ [cytosol] + Phosphate [cytosol] | several | 3.6.3.17 | WP_076488331.1 and WP_076489668.1 and WP_076489669.1 | -
D-gluconate transport via proton symport, reversible | D-Gluconate [extracellular space] + H+ [extracellular space] <=> D-Gluconate [cytosol] + H+ [cytosol] | several | - | WP_076488415.1 | -
Glycine betaine transport via ABC system | ATP [cytosol] + H2O [cytosol] + Glycine betaine [extracellular space] => ADP [cytosol] + Glycine betaine [cytosol] + H+ [cytosol] + Phosphate [cytosol] | several | - | WP_076489029.1 and WP_076489030.1 and WP_076489031.1 | -
Glycine betaine transport via proton symport, reversible | Glycine betaine [extracellular space] + H+ [extracellular space] <=> Glycine betaine [cytosol] + H+ [cytosol] | several | - | WP_076488279.1 or WP_076489591.1 | -
Sn-Glycerol 3-phosphate transport via ABC system | ATP [cytosol] + H2O [cytosol] + Glycerol 3-phosphate [extracellular space] => ADP [cytosol] + Glycerol 3-phosphate [cytosol] + H+ [cytosol] + Phosphate [cytosol] | several | 3.6.3.20 | (WP_076487493.1 and WP_076487494.1 and WP_083943638.1) or (WP_076488331.1 and WP_076488828.1 and WP_076488829.1 and WP_076488855.1) | -
Hexadecanoate transport via proton symport | H+ [periplasm] + Hexadecanoate (n-C16:0) [periplasm] => H+ [cytosol] + Hexadecanoate (n-C16:0) [cytosol] | several | - | WP_094336420.1 | -
Indoleacetaldehyde transport  extracellular | Indole 3 acetaldehyde [cytosol] <=> Indole 3 acetaldehyde [extracellular space] | several | - | - | -
Inositol transport in via ABC transport | ATP [cytosol] + H2O [cytosol] + Myo-Inositol [extracellular space] => ADP [cytosol] + H+ [cytosol] + Myo-Inositol [cytosol] + Phosphate [cytosol] | several | - | WP_076489913.1 and WP_083944047.1 and WP_083944048.1 and WP_083944050.1 | -
Inositol transport in via proton symport | H+ [extracellular space] + Myo-Inositol [extracellular space] <=> H+ [cytosol] + Myo-Inositol [cytosol] | several | - | - | -
Potassium transport via uniport (facilitated diffusion) | Potassium [extracellular space] => Potassium [cytosol] | several | - | WP_076487680.1 | -
Lactose transport via ABC system (import) | ATP [cytosol] + H2O [cytosol] + Lactose [extracellular space] => ADP [cytosol] + H+ [cytosol] + Lactose [cytosol] + Phosphate [cytosol] | several | - | (WP_076487305.1 and WP_083943608.1 and WP_083943638.1) or (WP_076489961.1 and WP_083944041.1 and WP_094336474.1) | -
Malate HNa lactate antiporter | L-Lactate [cytosol] + Sodium [cytosol] + 2 H+ [extracellular space] + L-Malate [extracellular space] => 2 H+ [cytosol] + L-Malate [cytosol] + L-Lactate [extracellular space] + Sodium [extracellular space] | several | - | - | -
Maltose transport via ABC system | ATP [cytosol] + H2O [cytosol] + Maltose [extracellular space] => ADP [cytosol] + H+ [cytosol] + Maltose [cytosol] + Phosphate [cytosol] | several | 3.6.3.19 | (WP_076488301.1 and WP_076488984.1 and WP_076489110.1) or (WP_076488331.1 and WP_076489668.1 and WP_076489669.1) | -
MALTHPabc | ATP [cytosol] + H2O [cytosol] + Maltoheptaose [extracellular space] => ADP [cytosol] + H+ [cytosol] + Maltoheptaose [cytosol] + Phosphate [cytosol] | several | - | WP_076488331.1 and WP_076489668.1 and WP_076489669.1 | -
D-mannose transport via PEP:Pyr PTS | Phosphoenolpyruvate [cytosol] + D-Mannose [extracellular space] => D-Mannose 6-phosphate [cytosol] + Pyruvate [cytosol] | several | - | WP_076488546.1 and WP_076489044.1 and WP_076489522.1 | -
Mannotetraose transport via ABC transporter | ATP [cytosol] + H2O [cytosol] + Mannotetraose [extracellular space] => ADP [cytosol] + H+ [cytosol] + Phosphate [cytosol] + Mannotetraose [cytosol] | several | - | - | -
Magnesium transport in/out via permease (no H+) | Magnesium [extracellular space] => Magnesium [cytosol] | several | - | WP_076488617.1 or WP_076489513.1 | -
Manganese transport via ABC system | ATP [cytosol] + H2O [cytosol] + Mn2+ [extracellular space] => ADP [cytosol] + H+ [cytosol] + Mn2+ [cytosol] + Phosphate [cytosol] | several | 3.6.3.35 | WP_076489509.1 and WP_083943978.1 and WP_083943979.1 and WP_083943985.1 | -
Sodium proton antiporter (H:NA is 2) | Sodium [cytosol] + 2 H+ [extracellular space] => 2 H+ [cytosol] + Sodium [extracellular space] | several | - | WP_076488897.1 | -
Nitrite transport in via proton symport, reversible | H+ [extracellular space] + Nitrite [extracellular space] <=> H+ [cytosol] + Nitrite [cytosol] | several | - | - | -
O-antigen unit (O5) translocase | H+ [periplasm] + Undecaprenyl diphosphate galactose-rhamnose-mannose-abequose-acetyl [cytosol] => H+ [cytosol] + Undecaprenyl diphosphate galactose-rhamnose-mannose-abequose-acetyl [periplasm] | several | - | - | -
O-antigen unit (O5) translocase | Undecaprenyl diphosphate galactose-rhamnose-mannose-abequose-acetyl [periplasm] => Undecaprenyl diphosphate galactose-rhamnose-mannose-abequose-acetyl [extracellular space] | several | - | - | -
Octadecanoate transport via proton symport | H+ [periplasm] + Octadecanoate (n-C18:0) [periplasm] => H+ [cytosol] + Octadecanoate (n-C18:0) [cytosol] | several | - | - | -
Phosphate transport via ABC system | ATP [cytosol] + H2O [cytosol] + Phosphate [extracellular space] => ADP [cytosol] + H+ [cytosol] + 2 Phosphate [cytosol] | several | 3.6.3.27 | WP_076489087.1 or (WP_076489084.1 and WP_076489085.1 and WP_076489086.1 and WP_076489087.1) | -
Phosphate transport in/out via three Na+ symporter | 3 Sodium [extracellular space] + Phosphate [extracellular space] => 3 Sodium [cytosol] + Phosphate [cytosol] | several | - | WP_076488405.1 | -
L-proline transport via ABC system | ATP [cytosol] + H2O [cytosol] + L-Proline [extracellular space] => ADP [cytosol] + H+ [cytosol] + Phosphate [cytosol] + L-Proline [cytosol] | several | - | WP_076489029.1 and WP_076489030.1 and WP_076489031.1 | -
Raffinose transport in via proton symport | H+ [extracellular space] + Raffinose [extracellular space] => H+ [cytosol] + Raffinose [cytosol] | several | - | - | -
D-ribose transport via ABC system | ATP [cytosol] + H2O [cytosol] + D-Ribose [extracellular space] => ADP [cytosol] + H+ [cytosol] + Phosphate [cytosol] + D-Ribose [cytosol] | several | 3.6.3.17 | WP_076488331.1 and WP_076489668.1 and WP_076489669.1 | -
Ferredoxin:NAD oxidoreductase ( 2 protons traslocation) | 3 H+ [cytosol] + Nicotinamide adenine dinucleotide [cytosol] + Ferredoxin (reduced form 4:2) [cytosol] => Nicotinamide adenine dinucleotide - reduced [cytosol] + 2 H+ [extracellular space] + Ferredoxin (oxidized form 4:2) [cytosol] | several | - | WP_076487275.1 and WP_076487276.1 and WP_076487277.1 and WP_076487278.1 and WP_076487541.1 and WP_083943595.1 | -
SKMt2 | H+ [extracellular space] + Shikimate [extracellular space] <=> H+ [cytosol] + Shikimate [cytosol] | several | - | - | -
Succinate transport via diffusion (periplasm to cytosol) | H+ [periplasm] + Succinate [periplasm] => H+ [cytosol] + Succinate [cytosol] | several | - | - | -
Sucrose ABC transporter (periplasm) | ATP [cytosol] + H2O [cytosol] + Sucrose [periplasm] => ADP [cytosol] + H+ [cytosol] + Phosphate [cytosol] + Sucrose [cytosol] | several | - | WP_076488331.1 and WP_076488501.1 and WP_076488502.1 and WP_076488572.1 | -
Sulfoacetate transport via ABC system | ATP [cytosol] + H2O [cytosol] + Sulfoacetate [extracellular space] => ADP [cytosol] + H+ [cytosol] + Phosphate [cytosol] + Sulfoacetate [cytosol] | several | - | - | -
Thymine transport inout via proton symport | H+ [extracellular space] + Thymine [extracellular space] <=> H+ [cytosol] + Thymine [cytosol] | several | - | - | -
Trehalose  transport via ABC system | ATP [cytosol] + H2O [cytosol] + Trehalose [extracellular space] => ADP [cytosol] + H+ [cytosol] + Phosphate [cytosol] + Trehalose [cytosol] | several | - | WP_076488331.1 and WP_076489668.1 and WP_076489669.1 | -
Tetradecanoate transport via proton symport | H+ [periplasm] + Tetradecanoate (n-C14:0) [periplasm] => H+ [cytosol] + Tetradecanoate (n-C14:0) [cytosol] | several | - | - | -
Uracil transport in via proton symport | H+ [extracellular space] + Uracil [extracellular space] => H+ [cytosol] + Uracil [cytosol] | several | - | WP_083943706.1 | -
Urate permease | H+ [extracellular space] + Urate [extracellular space] <=> H+ [cytosol] + Urate [cytosol] | several | - | - | -
D-xylose transport via ABC system | ATP [cytosol] + H2O [cytosol] + D-Xylose [extracellular space] => ADP [cytosol] + H+ [cytosol] + Phosphate [cytosol] + D-Xylose [cytosol] | several | - | (WP_076488331.1 and WP_076489668.1 and WP_076489669.1) or (WP_076489197.1 and WP_076489198.1 and WP_094336493.1) or (WP_076487372.1 and WP_076488159.1 and WP_076488347.1 and WP_076488348.1 and WP_083943770.1) | -
Copper transport via ABC system | ATP [cytosol] + H2O [cytosol] + Cu2+ [extracellular space] => ADP [cytosol] + Cu2+ [cytosol] + H+ [cytosol] + Phosphate [cytosol] | several | 3.6.3.4 | - | -
Copper export via ATPase | ATP [cytosol] + Cu2+ [cytosol] + H2O [cytosol] => ADP [cytosol] + H+ [cytosol] + Phosphate [cytosol] + Cu2+ [extracellular space] | several | 3.6.3.4 | WP_076489581.1 | -

Genes: WP_076487357.1, WP_076488106.1, WP_083943932.1, WP_076489733.1, WP_076489581.1, WP_076487908.1, WP_083943752.1, WP_076489124.1, WP_076489125.1, WP_083943820.1, WP_076488945.1, WP_076488946.1, WP_083943703.1, WP_083943879.1, WP_083943697.1, WP_083943702.1, WP_076488836.1, WP_076489760.1, WP_076489044.1, WP_076489522.1, WP_076489079.1, WP_076489080.1, WP_076489082.1, WP_094336516.1, WP_076488331.1, WP_076489668.1, WP_076489669.1, WP_076488415.1, WP_076489029.1, WP_076489030.1, WP_076489031.1, WP_076488279.1, WP_076489591.1, WP_076487493.1, WP_076487494.1, WP_083943638.1, WP_076488828.1, WP_076488829.1, WP_076488855.1, WP_094336420.1, WP_076489913.1, WP_083944047.1, WP_083944048.1, WP_083944050.1, WP_076487680.1, WP_076487305.1, WP_083943608.1, WP_076489961.1, WP_083944041.1, WP_094336474.1, WP_076488301.1, WP_076488984.1, WP_076489110.1, WP_076488546.1, WP_076488617.1, WP_076489513.1, WP_076489509.1, WP_083943978.1, WP_083943979.1, WP_083943985.1, WP_076488897.1, WP_076489087.1, WP_076489084.1, WP_076489085.1, WP_076489086.1, WP_076488405.1, WP_076487275.1, WP_076487276.1, WP_076487277.1, WP_076487278.1, WP_076487541.1, WP_083943595.1, WP_076488501.1, WP_076488502.1, WP_076488572.1, WP_083943706.1, WP_076489197.1, WP_076489198.1, WP_094336493.1, WP_076487372.1, WP_076488159.1, WP_076488347.1, WP_076488348.1, WP_083943770.1